485880.11 (emmamglass/ProbioticsAndWomensHealth): Lysine biosynthesis
Organism: Pseudomonas kurunegalensis
11 reactions and 26 genes.
The model file names no subsystems; reactions are grouped by the subsystem or pathway that their identifiers have in BiGG, VMH, KEGG or MetaCyc, so a group may be only a fragment of its pathway.
The model names genes by KEGG entries, such as ppu:PP_1525. These are probably homologs, not this organism's own genes.

reaction | equation | compartment | EC | gene rule | PMID
rxn01973_c: N-Succinyl-LL-2,6-diaminoheptanedioate amidohydrolase | N-Succinyl-L-2,6-diaminopimelate + H2O <-> LL-2,6-Diaminopimelate + Succinate | cytosol | 3.5.1.18 | ppu:PP_1525 | -
rxn24414_c: Ll-Dap Aminotransferase | 2-Oxoglutarate + LL-2,6-Diaminopimelate -> tetrahydrodipicolinate + H2O + L-Glutamate + H+ | cytosol | 2.6.1.83 | ncn:BZZ01_00930 | -
rxn03087_c: N-Succinyl-L-2,6-Diaminoheptanedioate:2-Oxoglutarate Amino-Transferase | 2-Oxoglutarate + N-Succinyl-L-2,6-diaminopimelate <-> N-Succinyl-L-2-amino-6-oxopimelate + L-Glutamate | cytosol | 2.6.1.17 | ppg:PputGB1_0402 or ppt:PPS_1183 | -
rxn17384_c: 2-Aminoadipic Aminotransferase | L-2-Aminoadipate + 2-Oxoglutarate <-> 2-Oxoadipate + L-Glutamate | cytosol | 2.6.1.39 | cum:NI26_16060 or otk:C6570_02750 or kbs:EPA93_02230 or sals:SLNWT_7007 or sti:Sthe_2225 or ctm:Cabther_A1999 or dmi:Desmer_3639 or pasa:BAOM_4979 or kbs:EPA93_25850 or sus:Acid_0291 | -
rxn03031_c: Succinyl-Coa:2,3,4,5-Tetrahydropyridine-2,6-Dicarboxylate N-Succinyltransferase | H2O + Succinyl-CoA + tetrahydrodipicolinate <-> N-Succinyl-L-2-amino-6-oxopimelate + CoA | cytosol | 2.3.1.117 | ppg:PputGB1_1139 or slau:SLA_1436 | -
rxn27816_c: (S)-2,3,4,5-tetrahydropyridine-2,6-dicarboxylate:NAD(P)+ oxidoreductase | NAD + tetrahydrodipicolinate <-> Dihydrodipicolinate + NADH + H+ | cytosol | 1.3.1.26 | ppu:PP_4725 | -
rxn27815_c: (S)-2,3,4,5-tetrahydropyridine-2,6-dicarboxylate:NAD(P)+ oxidoreductase | NADP + tetrahydrodipicolinate <-> NADPH + H+ + Dihydrodipicolinate | cytosol | 1.3.1.26 | ppu:PP_4725 | -
rxn27789_c: DAPE | LL-2,6-Diaminopimelate <-> meso-2,6-Diaminopimelate | cytosol | 5.1.1.7 | ppg:PputGB1_5289 | -
rxn27788_c: DAP-decarboxylase | meso-2,6-Diaminopimelate + H+ -> L-Lysine + CO2 | cytosol | 4.1.1.20 | ppun:PP4_37720 or pdis:D8B20_18980 or ppg:PputGB1_5288 | -
rxn02011_c: Udp-N-Acetylmuramoyl-L-Alanyl-D-Glutamate:(L)-Meso-2,6-Diaminoheptanedioate Gamma-Ligase (Adp-Forming) | ATP + meso-2,6-Diaminopimelate + UDP-N-acetylmuramoyl-L-alanyl-D-glutamate -> UDP-N-acetylmuramoyl-L-alanyl-D-gamma-glutamyl-meso-2-6-diaminopimelate + ADP + Phosphate + H+ | cytosol | 6.3.2.13 | ppuh:B479_21935 | -
rxn13914_c: UDP-N-acetylmuramoyl-L-alanyl-D-glutamyl-meso-2,6-diaminopimeloyl-D-alanyl-D-alanine synthetase | UDP-N-acetylmuramoyl-L-alanyl-D-gamma-glutamyl-meso-2-6-diaminopimelate + ATP + Ala-Ala <-> UDP-N-acetylmuramoyl-L-alanyl-D-glutamyl-6-carboxy-L-lysyl-D-alanyl- D-alanine + ADP + Phosphate + H+ | cytosol | 6.3.2.10, 6.3.2.15 | net:Neut_0908 or halk:CUU95_12670 or hmo:HM1_1592 or ppun:PP4_08430 | -

Genes: ppu:PP_1525, ppg:PputGB1_0402, ppt:PPS_1183, cum:NI26_16060, otk:C6570_02750, kbs:EPA93_02230, sals:SLNWT_7007, sti:Sthe_2225, ctm:Cabther_A1999, dmi:Desmer_3639, pasa:BAOM_4979, kbs:EPA93_25850, sus:Acid_0291, net:Neut_0908, halk:CUU95_12670, hmo:HM1_1592, ppun:PP4_08430, ncn:BZZ01_00930, ppun:PP4_37720, pdis:D8B20_18980, ppg:PputGB1_5288, ppg:PputGB1_1139, slau:SLA_1436, ppg:PputGB1_5289, ppu:PP_4725, ppuh:B479_21935